Pathway: alpha-Linolenic acid metabolism - Kangiella koreensis
KEGG pathway kko00592
Organism: Kangiella koreensis (Prokaryotes > Bacteria > other Gammaproteobacteria > Kangiella)
Genes are placed on KEGG's reference pathway by orthology. The organism may not use every step.
Class: Metabolism > Lipid metabolism

Reactions:
* 3-Oxo-OPC8-CoA => OPC6-CoA. OPC6-CoA + Acetyl-CoA <=> CoA + 3-Oxo-OPC8-CoA (R07891, EC 2.3.1.16). Catalysed by acetyl-CoA acyltransferase: Kkor_0014, Kkor_1979.
* 3-Oxo-OPC6-CoA => OPC4-CoA. OPC4-CoA + Acetyl-CoA <=> CoA + 3-Oxo-OPC6-CoA (R07895, EC 2.3.1.16). Catalysed by acetyl-CoA acyltransferase: Kkor_0014, Kkor_1979.
* 3-Oxo-OPC4-CoA => (+)-7-Isojasmonic acid CoA. (+)-7-Isojasmonic acid CoA + Acetyl-CoA <=> CoA + 3-Oxo-OPC4-CoA (R07899, EC 2.3.1.16). Catalysed by acetyl-CoA acyltransferase: Kkor_0014, Kkor_1979.
* Phosphatidylcholine => (9Z,12Z,15Z)-Octadecatrienoic acid. Phosphatidylcholine + H2O <=> 1-Acyl-sn-glycero-3-phosphocholine + (9Z,12Z,15Z)-Octadecatrienoic acid (R07859, EC 3.1.1.4). Catalysed by phospholipase A1/A2: Kkor_0588.
* Phosphatidylcholine => (9Z,12Z,15Z)-Octadecatrienoic acid. Phosphatidylcholine + H2O <=> 2-Acyl-sn-glycero-3-phosphocholine + (9Z,12Z,15Z)-Octadecatrienoic acid (R07860, EC 3.1.1.32). Catalysed by phospholipase A1/A2: Kkor_0588.
